Cell cycle organisation > DNA replication > preinitiation > origin recognition complex > component ORC3
Cardamine hirsuta, MapMan bin assignment (PLAZA 5.0)

Identifier: 13.2.1.1.3
Parent bin: Cell cycle organisation > DNA replication > preinitiation > origin recognition complex

Genes assigned to this bin (1):
- CARHR196510
